Organism: Temperatibacter marinus NBRC 110045, genome GCF_031598375.1 (Alphaproteobacteria); 9 of 11 orthologous groups of one pathway present.

- Cdd, Cytidine deaminase (COG0295; EC 3.5.4.5): QGN29_RS09150 (WP_310797549.1, 146 aa)
- SsnA, Cytosine deaminase (COG0402; EC 3.5.4.1): QGN29_RS02045 (WP_310798996.1, 470 aa), QGN29_RS09470 (WP_310797611.1, 458 aa)
- Upp, Uracil phosphoribosyltransferase (COG0035; EC 2.4.2.9): QGN29_RS09145 (WP_310797548.1, 211 aa)
- Udk, Uridine kinase (COG0572; EC 2.7.1.48): QGN29_RS06240 (WP_310799836.1, 179 aa)
- DeoA, Thymidine phosphorylase (COG0213; EC 2.4.2.4): QGN29_RS09155 (WP_310797550.1, 447 aa)
- NrdB, Ribonucleotide reductase beta subunit (COG0208; EC 1.17.4.1): QGN29_RS02835 (WP_310799157.1, 318 aa)
- NrdA, Ribonucleotide reductase alpha subunit (COG0209; EC 1.17.4.1): QGN29_RS02830 (WP_310799156.1, 616 aa)
- Tdk, Thymidine kinase (COG1435; EC 2.7.1.21): QGN29_RS09140 (WP_310797547.1, 194 aa)
- URH1, Pyrimidine-specific ribonucleoside hydrolase (COG1957; EC 3.2.2.8): QGN29_RS12170 (WP_310798140.1, 345 aa)
Not found in this genome: PyrR (COG2065), Udp (COG2820)

Pathway or system: Pyrimidine salvage.
